Organism: Oryza alta
Source: MapMan bin assignment (PLAZA 5.0)

Genes assigned to this bin (4):
GWHGAZTO021164, GWHGAZTO047387, GWHGAZTO072770, GWHGAZTO094054

MapMan bin: Cell wall organisation > Casparian strip formation > regulatory protein (MYB36)
Identifier: 21.10.1
Parent bin: Cell wall organisation > Casparian strip formation
